Organism: Brassica rapa
Source: MapMan bin assignment (PLAZA 5.0)

Polypeptide (14):
BraA01t00121Z, BraA01t02208Z, BraA01t03365Z, BraA02t05027Z, BraA02t06792Z, BraA02t07372Z, BraA03t13000Z, BraA04t17843Z, BraA07t31365Z, BraA08t32735Z, BraA08t34248Z, BraA09t38768Z, BraA09t41253Z, BraA10t44777Z

Receptor (3):
BraA06t25840Z BraA09t40932Z BraA10t44941Z

Receptor (2):
BraA05t19313Z, BraA07t30294Z

MapMan bin: Phytohormone action > signalling peptides > CRP (cysteine-rich-peptide) category > EPF/EPFL-peptide activity
Identifier: 11.10.2.3
Parent bin: Phytohormone action > signalling peptides > CRP (cysteine-rich-peptide) category
Child terms with annotated genes: Phytohormone action > signalling peptides > CRP (cysteine-rich-peptide) category > EPF/EPFL-peptide activity > EPF/EPFL-precursor polypeptide (14); Phytohormone action > signalling peptides > CRP (cysteine-rich-peptide) category > EPF/EPFL-peptide activity > ERF-peptide receptor (ER) (3); Phytohormone action > signalling peptides > CRP (cysteine-rich-peptide) category > EPF/EPFL-peptide activity > EPF-peptide receptor (TMM) (2)
